One subsystem of Gut microbiome atlas model msp_0448, a genome-scale metabolic model of unclassified Lachnospiraceae (metagenomic species pangenome msp_0448): 3 reactions.
The model file names no subsystems; reactions are grouped by the subsystem or pathway that their identifiers have in BiGG, VMH, KEGG or MetaCyc, so a group may be only a fragment of its pathway.

- NAD + 4-Tolylcarbinol ⇌ NADH + H+ + p-Tolualdehyde in the cytosol. 4-Methylbenzyl alcohol:NAD+ oxidoreductase (EC 1.1.1.90), no gene assigned.
- NAD + 3-methylbenzylalcohol ⇌ NADH + H+ + m-Tolualdehyde in the cytosol. Benzyl alcohol dehydrogenase (EC 1.1.1.90), no gene assigned.
- NAD + 2-Methylbenzyl alcohol ⇌ NADH + H+ + o-Tolualdehyde in the cytosol. rxn03650 (EC 1.1.1.90), no gene assigned.

Subsystem: Xylene degradation